Methionine and cysteine metabolism in Clostridioides difficile ERR2221119
Subsystem of AGORA2 Clostridioides difficile ERR2221119, a genome-scale metabolic model of Clostridioides difficile ERR2221119, version 2.01. It holds 15 reactions and 16 genes.

1. Adenosylhomocysteinase, EC 3.3.1.1
   S-Adenosyl-L-homocysteine + H2O <=> Adenosine + L-homocysteine  (cytosol)
   Genes: ERR2221119.contigs.RAST.CDS.264
   MetaNetX MNXR578

2. 5-MethyltetrahydrofolateL-homocysteine S-methyltransferase, EC 2.1.1.13
   5-Methyltetrahydrofolate + L-homocysteine <=> H+ + L-methionine + 5,6,7,8-Tetrahydrofolate  (cytosol)
   MetaNetX MNXR3495

3. Methionine Adenosyltransferase, EC 2.5.1.6
   ATP + H2O + L-methionine => S-Adenosyl-L-methionine + phosphate + Diphosphate  (cytosol)
   Genes: ERR2221119.contigs.RAST.CDS.2021 or ERR2221119.contigs.RAST.CDS.522 or ERR2221119.contigs.RAST.CDS.428 or ERR2221119.contigs.RAST.CDS.68
   Rhea 21083; KEGG R00177; MetaNetX MNXR101407

4. methionine g lyase, EC 4.4.1.11
   H2O + L-methionine => 2-Oxobutanoate + Methanethiol + Ammonium  (cytosol)
   MetaNetX MNXR83302

5. O-succinylhomoserine lyase (elimination), reversible, EC 4.2.99.9
   H2O + O-Succinyl-L-homoserine <=> 2-Oxobutanoate + H+ + Ammonium + Succinate  (cytosol)
   Genes: ERR2221119.contigs.RAST.CDS.1947
   MetaNetX MNXR84197

6. O-succinylhomoserine lyase reversible, EC 4.2.99.9
   L-cysteine + O-Succinyl-L-homoserine <=> L-cystathionine + H+ + Succinate  (cytosol)
   Genes: ERR2221119.contigs.RAST.CDS.1947
   MetaNetX MNXR15065

7. cystathionine b-lyase, EC 4.4.1.8
   L-cystathionine + H2O => L-homocysteine + Ammonium + Pyruvate  (cytosol)
   Genes: ERR2221119.contigs.RAST.CDS.568 or ERR2221119.contigs.RAST.CDS.3140
   MetaNetX MNXR93712

8. L-methionine-S-oxide reductase, reversible, EC 1.8.4.13, 1.8.4.14
   L-Methionine Sulfoxide + Reduced thioredoxin <=> H2O + L-methionine + Oxidized thioredoxin  (cytosol)
   Genes: ERR2221119.contigs.RAST.CDS.446
   MetaNetX MNXR83306

9. cysteine synthase (Thiosulfate), EC 2.5.1.47
   O-Acetyl-L-serine + Reduced thioredoxin + thiosulfate(2-) <=> Acetate + L-cysteine + H+ + Sulfite + Oxidized thioredoxin  (cytosol)
   Genes: ERR2221119.contigs.RAST.CDS.2357
   MetaNetX MNXR82091

10. Cysteine Desulfhydrase, EC 4.4.1.1
   L-cysteine + H2O => Hydrogen sulfide + Ammonium + Pyruvate  (cytosol)
   Genes: ERR2221119.contigs.RAST.CDS.3140 or ERR2221119.contigs.RAST.CDS.568
   MetaNetX MNXR82085

11. cysteine synthase, EC 2.5.1.47
   O-Acetyl-L-serine + Hydrogen sulfide => Acetate + L-cysteine + H+  (cytosol)
   Genes: ERR2221119.contigs.RAST.CDS.2357
   MetaNetX MNXR30965

12. O-Acetyl-L-homoserine succinate-lyase (adding cysteine), EC 2.5.1.48
   O-Acetyl-L-homoserine + L-cysteine => Acetate + L-cystathionine + H+  (cytosol)
   Genes: ERR2221119.contigs.RAST.CDS.1947
   MetaNetX MNXR79604

13. S-adenosylhomocysteine nucleosidase reversible, EC 3.2.2.9
   S-Adenosyl-L-homocysteine + H2O <=> Adenine + S-Ribosyl-L-homocysteine  (cytosol)
   Genes: (ERR2221119.contigs.RAST.CDS.2493 or ERR2221119.contigs.RAST.CDS.3227 or ERR2221119.contigs.RAST.CDS.2386) and (ERR2221119.contigs.RAST.CDS.2493 or ERR2221119.contigs.RAST.CDS.3227 or ERR2221119.contigs.RAST.CDS.2386)
   MetaNetX MNXR579

14. Serine acetyltransferase (EC 2.3.1.30)
   Acetyl-CoA + L-serine => O-Acetyl-L-serine + CoA  (cytosol)
   Genes: ERR2221119.contigs.RAST.CDS.2358
   MetaNetX MNXR4808

15. L-Serine Ammonia-Lyase Ec:4.3.1.17
   L-serine => Ammonium + Pyruvate  (cytosol)
   Genes: ERR2221119.contigs.RAST.CDS.1669 and ERR2221119.contigs.RAST.CDS.1670
   MetaNetX MNXR84190

Genes: ERR2221119.contigs.RAST.CDS.264, ERR2221119.contigs.RAST.CDS.2493, ERR2221119.contigs.RAST.CDS.3227, ERR2221119.contigs.RAST.CDS.2386, ERR2221119.contigs.RAST.CDS.3140, ERR2221119.contigs.RAST.CDS.568, ERR2221119.contigs.RAST.CDS.2357, ERR2221119.contigs.RAST.CDS.2021, ERR2221119.contigs.RAST.CDS.522, ERR2221119.contigs.RAST.CDS.428, ERR2221119.contigs.RAST.CDS.68, ERR2221119.contigs.RAST.CDS.1947, ERR2221119.contigs.RAST.CDS.446, ERR2221119.contigs.RAST.CDS.2358, ERR2221119.contigs.RAST.CDS.1669, ERR2221119.contigs.RAST.CDS.1670